A KEGG organism pathway
Organism: Thalassiosira pseudonana (Eukaryotes > Protists > Stramenopiles > Diatoms)
Derived from the reference map by orthology, which does not show that the pathway is active here.

Reactions
- OPC8-CoA => trans-2-Enoyl-OPC8-CoA. OPC8-CoA + FAD <=> trans-2-Enoyl-OPC8-CoA + FADH2 (R07888, EC 1.3.3.6). Catalysed by acyl-CoA oxidase: AOX1_1 (THAPSDRAFT_263878).
- 3-Oxo-OPC8-CoA => OPC6-CoA. OPC6-CoA + Acetyl-CoA <=> CoA + 3-Oxo-OPC8-CoA (R07891, EC 2.3.1.16). Catalysed by acetyl-CoA acyltransferase 1: KCT2 (THAPSDRAFT_36742).
- OPC6-CoA => trans-2-Enoyl-OPC6-CoA. OPC6-CoA + FAD <=> trans-2-Enoyl-OPC6-CoA + FADH2 (R07892, EC 1.3.3.6). Catalysed by acyl-CoA oxidase: AOX1_1.
- 3-Oxo-OPC6-CoA => OPC4-CoA. OPC4-CoA + Acetyl-CoA <=> CoA + 3-Oxo-OPC6-CoA (R07895, EC 2.3.1.16). Catalysed by acetyl-CoA acyltransferase 1: KCT2.
- OPC4-CoA => trans-2-Enoyl-OPC4-CoA. OPC4-CoA + FAD <=> trans-2-Enoyl-OPC4-CoA + FADH2 (R07896, EC 1.3.3.6). Catalysed by acyl-CoA oxidase: AOX1_1.
- 3-Oxo-OPC4-CoA => (+)-7-Isojasmonic acid CoA. (+)-7-Isojasmonic acid CoA + Acetyl-CoA <=> CoA + 3-Oxo-OPC4-CoA (R07899, EC 2.3.1.16). Catalysed by acetyl-CoA acyltransferase 1: KCT2.
- Phosphatidylcholine => (9Z,12Z,15Z)-Octadecatrienoic acid. Phosphatidylcholine + H2O <=> 1-Acyl-sn-glycero-3-phosphocholine + (9Z,12Z,15Z)-Octadecatrienoic acid (R07859, EC 3.1.1.4). Catalysed by TAG lipase / steryl ester hydrolase / phospholipase A2 / LPA acyltransferase: THAPSDRAFT_41637.

The pathway described above: alpha-Linolenic acid metabolism - Thalassiosira pseudonana
KEGG pathway tps00592
Class: Metabolism > Lipid metabolism
